ecModel (Yeast-Species-GEMs, ec_Schizosaccharomyces_pombe_GEM): Pentose and glucuronate interconversions
Organism: Schizosaccharomyces pombe
24 reactions and 10 genes.

- D-glyceraldehyde + H+ + NADPH => pmet_r_0164 in the cytoplasm. alcohol dehydrogenase (glycerol, NADP) (arm), encoded by YPR1 [YDR368W] or GRE3 [YAUB_SCHPO].
- pmet_r_0164 + 7.716e-08 prot_Q12458 => glycerol + NADP(+) in the cytoplasm. alcohol dehydrogenase (glycerol, NADP) (No1), encoded by YPR1 [YDR368W].
- pmet_r_0164 + 2.073e-05 prot_Q10166 => glycerol + NADP(+) in the cytoplasm. alcohol dehydrogenase (glycerol, NADP) (No2), encoded by GRE3 [YAUB_SCHPO].
- 2-methylbutanal + H+ + NADPH => pmet_r_0168 in the cytoplasm. aldehyde dehydrogenase (2-methylbutanol, NADP) (arm), encoded by ADH7 [YCR105W] or YPR1 [YDR368W].
- pmet_r_0168 + 4.2735e-05 prot_P25377 => 2-methylbutanol + NADP(+) in the cytoplasm. aldehyde dehydrogenase (2-methylbutanol, NADP) (No1), encoded by ADH7 [YCR105W].
- 7.716e-08 prot_Q12458 + pmet_r_0168 => 2-methylbutanol + NADP(+) in the cytoplasm. aldehyde dehydrogenase (2-methylbutanol, NADP) (No2), encoded by YPR1 [YDR368W].
- H+ + NADPH + phenylacetaldehyde + 4.2735e-05 prot_P25377 => 2-phenylethanol + NADP(+) in the cytoplasm. aldehyde dehydrogenase (2-phenylethanol, NADP) (No1), encoded by ADH7 [YCR105W].
- 3-methylbutanal + H+ + NADPH + 2.8993e-08 prot_P25377 => isoamylol + NADP(+) in the cytoplasm. aldehyde dehydrogenase (isoamyl alcohol, NADP) (No1), encoded by ADH7 [YCR105W].
- H+ + isobutyraldehyde + NADPH + 4.2735e-05 prot_P25377 => isobutanol + NADP(+) in the cytoplasm. aldehyde dehydrogenase (isobutyl alcohol, NADP) (No1), encoded by ADH7 [YCR105W].
- H+ + L-arabinose + NADPH + 2.073e-05 prot_Q10166 => L-arabinitol + NADP(+) in the cytoplasm. arabinose reductase (No1), encoded by GRE3 [YAUB_SCHPO].
- D-glucitol + NAD => pmet_r_0323 in the cytoplasm. D-sorbitol dehydrogenase (D-fructose producing) (arm), encoded by SOR2 [YDL246C] or SOR1 [DHSO_SCHPO].
- pmet_r_0323 + 1.7253e-06 prot_Q07786 => D-fructose + H+ + NADH in the cytoplasm. D-sorbitol dehydrogenase (D-fructose producing) (No1), encoded by SOR2 [YDL246C].
- pmet_r_0323 + 2.6773e-06 prot_P36624 => D-fructose + H+ + NADH in the cytoplasm. D-sorbitol dehydrogenase (D-fructose producing) (No2), encoded by SOR1 [DHSO_SCHPO].
- H+ + methylglyoxal + NADPH => pmet_r_0688 in the cytoplasm. L-lactaldehyde:NADP+ 1-oxidoreductase (arm), encoded by GRE3 [YAUB_SCHPO] or GRE2 [YOL151W].
- 2.073e-05 prot_Q10166 + pmet_r_0688 => (S)-lactaldehyde + NADP(+) in the cytoplasm. L-lactaldehyde:NADP+ 1-oxidoreductase (No1), encoded by GRE3 [YAUB_SCHPO].
- pmet_r_0688 + 7.5689e-05 prot_Q12068 => (S)-lactaldehyde + NADP(+) in the cytoplasm. L-lactaldehyde:NADP+ 1-oxidoreductase (No2), encoded by GRE2 [YOL151W].
- L-glucitol + NAD + 2.6773e-06 prot_P36624 => H+ + L-sorbose + NADH in the cytoplasm. L-sorbitol dehydrogenase (L-sorbose-producing) (No1), encoded by SOR1 [DHSO_SCHPO].
- D-xylose + H+ + NADPH + 2.073e-05 prot_Q10166 => NADP(+) + xylitol in the cytoplasm. xylose reductase (No1), encoded by GRE3 [YAUB_SCHPO].
- NAD + xylitol + 1.634e-06 prot_Q07993 => D-xylulose + H+ + NADH in the cytoplasm. xylitol dehydrogenase (D-xyulose-forming) (No1), encoded by XYL2 [YLR070C].
- ATP + D-xylulose + 0.00043403 prot_Q9C0U6 => ADP + D-xylulose 5-phosphate + H+ in the cytoplasm. xylulokinase (No1), encoded by XKS1 [XKS1_SCHPO].
- D-xylulose 5-phosphate + 2.1368e-07 prot_O14105 => D-ribulose 5-phosphate in the cytoplasm. ribulose 5-phosphate 3-epimerase (reversible) (No1), encoded by RPE1 [RPE_SCHPO].
- D-ribulose 5-phosphate + 2.1368e-07 prot_O14105 => D-xylulose 5-phosphate in the cytoplasm. ribulose 5-phosphate 3-epimerase (No1), encoded by RPE1 [RPE_SCHPO].
- D-glucose 1-phosphate + H+ + UTP + 2.9728e-06 prot_O59819 => diphosphate + UDP-D-glucose in the cytoplasm. UTP-glucose-1-phosphate uridylyltransferase (No1), encoded by UGP1 [UGPA2_SCHPO].
- diphosphate + UDP-D-glucose + 4.3745e-05 prot_O59819 => D-glucose 1-phosphate + H+ + UTP in the cytoplasm. UTP-glucose-1-phosphate uridylyltransferase (reversible) (No1), encoded by UGP1 [UGPA2_SCHPO].